# Glycine, serine and threonine metabolism - Candidatus Methanoplasma termitum
KEGG pathway mear00260
Organism: Candidatus Methanoplasma termitum (Prokaryotes > Archaea > Thermoplasmatota > Methanoplasma)
Genes are placed on KEGG's reference pathway by orthology. The organism may not use every step.
Class: Metabolism > Amino acid metabolism

## Threonine biosynthesis, aspartate => homoserine => threonine (module M00018, complete in this genome)
1. L-Aspartate => 4-Phospho-L-aspartate. ATP + L-Aspartate <=> ADP + 4-Phospho-L-aspartate (R00480, EC 2.7.2.4). Catalysed by aspartate kinase: Mpt1_c00850.
2. 4-Phospho-L-aspartate => L-Aspartate 4-semialdehyde. L-Aspartate 4-semialdehyde + Orthophosphate + NADP+ <=> 4-Phospho-L-aspartate + NADPH + H+ (R02291, EC 1.2.1.11). Catalysed by aspartate-semialdehyde dehydrogenase: asd1 (Mpt1_c02440).
3. L-Aspartate 4-semialdehyde <=> L-Homoserine. L-Homoserine + NAD+ <=> L-Aspartate 4-semialdehyde + NADH + H+ (R01773, EC 1.1.1.3). Catalysed by homoserine dehydrogenase: Mpt1_c08140, Mpt1_c13500. Alternatively: L-Homoserine + NADP+ <=> L-Aspartate 4-semialdehyde + NADPH + H+ (R01775, EC 1.1.1.3). Catalysed by homoserine dehydrogenase: Mpt1_c08140, Mpt1_c13500.
4. L-Homoserine => O-Phospho-L-homoserine. ATP + L-Homoserine <=> ADP + O-Phospho-L-homoserine (R01771, EC 2.7.1.39). Catalysed by homoserine kinase: thrB (Mpt1_c02830).
5. O-Phospho-L-homoserine => L-Threonine. O-Phospho-L-homoserine + H2O <=> L-Threonine + Orthophosphate (R01466, EC 4.2.3.1). Catalysed by threonine synthase: thrC1 (Mpt1_c02820).

## Serine biosynthesis, glycerate-3P => serine (module M00020, partly present)
1. 3-Phospho-D-glycerate <=> 3-Phosphonooxypyruvate. 3-Phospho-D-glycerate + NAD+ <=> 3-Phosphonooxypyruvate + NADH + H+ (R01513, EC 1.1.1.95). Catalysed by D-3-phosphoglycerate dehydrogenase / 2-oxoglutarate reductase: Mpt1_c13080.
2. 3-Phosphonooxypyruvate <=> O-Phospho-L-serine. Reaction R04173. No gene is listed for this step.
3. O-Phospho-L-serine => L-Serine. O-Phospho-L-serine + H2O <=> L-Serine + Orthophosphate (R00582, EC 3.1.3.3). Catalysed by phosphoserine phosphatase: Mpt1_c13640.

## Further reactions
* Glycine <=> L-Serine. 5,10-Methylenetetrahydrofolate + Glycine + H2O <=> Tetrahydrofolate + L-Serine (R00945, EC 2.1.2.1). Catalysed by glycine hydroxymethyltransferase: glyA (Mpt1_c07180).
* L-Serine => L-Tryptophan. L-Serine + Indoleglycerol phosphate <=> L-Tryptophan + D-Glyceraldehyde 3-phosphate + H2O (R02722, EC 4.2.1.20). Catalysed by tryptophan synthase alpha chain: trpA (Mpt1_c00530); tryptophan synthase beta chain: trpB11 (Mpt1_c00520); tryptophan synthase beta chain: trpB12 (Mpt1_c12140).
* 2-Phospho-D-glycerate <=> 3-Phospho-D-glycerate (R01518, EC 5.4.2.12). Catalysed by 2,3-bisphosphoglycerate-independent phosphoglycerate mutase: apgM (Mpt1_c02310), apgM1 (Mpt1_c05450).

## Modules complete in this genome
* Threonine biosynthesis, aspartate => homoserine => threonine (M00018)
